Pathway: Fatty acid degradation - Aeromonas mytilicola subsp. aquatica
KEGG pathway amyq00071
Organism: Aeromonas mytilicola subsp. aquatica (Prokaryotes > Bacteria > other Gammaproteobacteria > Aeromonas)
Derived from the reference map by orthology, which does not show that the pathway is active here.
Only part of this genome's gene assignments is listed here.
Class: Metabolism > Lipid metabolism

beta-Oxidation (module M00087, complete in this genome)
1. Palmitoyl-CoA => trans-Hexadec-2-enoyl-CoA. Reaction R01279.
2. trans-Hexadec-2-enoyl-CoA <=> (S)-3-Hydroxyhexadecanoyl-CoA. (S)-3-Hydroxyhexadecanoyl-CoA <=> trans-Hexadec-2-enoyl-CoA + H2O (R04738, EC 4.2.1.17). Catalysed by 3-hydroxyacyl-CoA dehydrogenase / enoyl-CoA hydratase / 3-hydroxybutyryl-CoA epimerase: fadJ (ACFWHB_11300); 3-hydroxyacyl-CoA dehydrogenase / enoyl-CoA hydratase / 3-hydroxybutyryl-CoA epimerase / enoyl-CoA isomerase: fadB (ACFWHB_20880).
3. (S)-3-Hydroxyhexadecanoyl-CoA <=> 3-Oxopalmitoyl-CoA. (S)-3-Hydroxyhexadecanoyl-CoA + NAD+ <=> 3-Oxopalmitoyl-CoA + NADH + H+ (R04737, EC 1.1.1.35). Catalysed by 3-hydroxyacyl-CoA dehydrogenase / enoyl-CoA hydratase / 3-hydroxybutyryl-CoA epimerase: fadJ; 3-hydroxyacyl-CoA dehydrogenase / enoyl-CoA hydratase / 3-hydroxybutyryl-CoA epimerase / enoyl-CoA isomerase: fadB.
4. 3-Oxopalmitoyl-CoA <=> Tetradecanoyl-CoA + Acetyl-CoA. Tetradecanoyl-CoA + Acetyl-CoA <=> CoA + 3-Oxopalmitoyl-CoA (R03991, EC 2.3.1.16). Catalysed by acetyl-CoA acyltransferase: fadI (ACFWHB_11305), fadA (ACFWHB_20885).
5. Tetradecanoyl-CoA => trans-Tetradec-2-enoyl-CoA. Reaction R03990.
6. trans-Tetradec-2-enoyl-CoA <=> (S)-3-Hydroxytetradecanoyl-CoA. (S)-3-Hydroxytetradecanoyl-CoA <=> trans-Tetradec-2-enoyl-CoA + H2O (R04740, EC 4.2.1.17). Catalysed by 3-hydroxyacyl-CoA dehydrogenase / enoyl-CoA hydratase / 3-hydroxybutyryl-CoA epimerase: fadJ; 3-hydroxyacyl-CoA dehydrogenase / enoyl-CoA hydratase / 3-hydroxybutyryl-CoA epimerase / enoyl-CoA isomerase: fadB.
7. (S)-3-Hydroxytetradecanoyl-CoA <=> 3-Oxotetradecanoyl-CoA. (S)-3-Hydroxytetradecanoyl-CoA + NAD+ <=> 3-Oxotetradecanoyl-CoA + NADH (R04739, EC 1.1.1.35). Catalysed by 3-hydroxyacyl-CoA dehydrogenase / enoyl-CoA hydratase / 3-hydroxybutyryl-CoA epimerase: fadJ; 3-hydroxyacyl-CoA dehydrogenase / enoyl-CoA hydratase / 3-hydroxybutyryl-CoA epimerase / enoyl-CoA isomerase: fadB.
8. 3-Oxotetradecanoyl-CoA <=> Lauroyl-CoA + Acetyl-CoA. Lauroyl-CoA + Acetyl-CoA <=> CoA + 3-Oxotetradecanoyl-CoA (R03858, EC 2.3.1.16). Catalysed by acetyl-CoA acyltransferase: fadI, fadA.
9. Lauroyl-CoA => 2-trans-Dodecenoyl-CoA. Reaction R03857.
10. 2-trans-Dodecenoyl-CoA <=> (S)-3-Hydroxydodecanoyl-CoA. (S)-3-Hydroxydodecanoyl-CoA <=> 2-trans-Dodecenoyl-CoA + H2O (R04170, EC 4.2.1.17). Catalysed by 3-hydroxyacyl-CoA dehydrogenase / enoyl-CoA hydratase / 3-hydroxybutyryl-CoA epimerase: fadJ; 3-hydroxyacyl-CoA dehydrogenase / enoyl-CoA hydratase / 3-hydroxybutyryl-CoA epimerase / enoyl-CoA isomerase: fadB.
11. (S)-3-Hydroxydodecanoyl-CoA <=> 3-Oxododecanoyl-CoA. (S)-3-Hydroxydodecanoyl-CoA + NAD+ <=> 3-Oxododecanoyl-CoA + NADH + H+ (R04741, EC 1.1.1.35). Catalysed by 3-hydroxyacyl-CoA dehydrogenase / enoyl-CoA hydratase / 3-hydroxybutyryl-CoA epimerase: fadJ; 3-hydroxyacyl-CoA dehydrogenase / enoyl-CoA hydratase / 3-hydroxybutyryl-CoA epimerase / enoyl-CoA isomerase: fadB.
12. 3-Oxododecanoyl-CoA <=> Decanoyl-CoA + Acetyl-CoA. Decanoyl-CoA + Acetyl-CoA <=> CoA + 3-Oxododecanoyl-CoA (R04742, EC 2.3.1.16). Catalysed by acetyl-CoA acyltransferase: fadI, fadA.
13. Decanoyl-CoA => trans-Dec-2-enoyl-CoA. Reaction R04754.
14. trans-Dec-2-enoyl-CoA <=> (S)-Hydroxydecanoyl-CoA. (S)-Hydroxydecanoyl-CoA <=> trans-Dec-2-enoyl-CoA + H2O (R04744, EC 4.2.1.17). Catalysed by 3-hydroxyacyl-CoA dehydrogenase / enoyl-CoA hydratase / 3-hydroxybutyryl-CoA epimerase: fadJ; 3-hydroxyacyl-CoA dehydrogenase / enoyl-CoA hydratase / 3-hydroxybutyryl-CoA epimerase / enoyl-CoA isomerase: fadB.
15. (S)-Hydroxydecanoyl-CoA <=> 3-Oxodecanoyl-CoA. Reaction R04743.
16. 3-Oxodecanoyl-CoA <=> Octanoyl-CoA + Acetyl-CoA. Octanoyl-CoA + Acetyl-CoA <=> CoA + 3-Oxodecanoyl-CoA (R03778, EC 2.3.1.16). Catalysed by acetyl-CoA acyltransferase: fadI, fadA.
17. Octanoyl-CoA => trans-Oct-2-enoyl-CoA. Reaction R03777.
18. trans-Oct-2-enoyl-CoA <=> (S)-3-Hydroxyoctanoyl-CoA. (S)-3-Hydroxyoctanoyl-CoA <=> trans-Oct-2-enoyl-CoA + H2O (R04746, EC 4.2.1.17). Catalysed by 3-hydroxyacyl-CoA dehydrogenase / enoyl-CoA hydratase / 3-hydroxybutyryl-CoA epimerase: fadJ; 3-hydroxyacyl-CoA dehydrogenase / enoyl-CoA hydratase / 3-hydroxybutyryl-CoA epimerase / enoyl-CoA isomerase: fadB.
19. (S)-3-Hydroxyoctanoyl-CoA <=> 3-Oxooctanoyl-CoA. (S)-3-Hydroxyoctanoyl-CoA + NAD+ <=> 3-Oxooctanoyl-CoA + NADH + H+ (R04745, EC 1.1.1.35). Catalysed by 3-hydroxyacyl-CoA dehydrogenase / enoyl-CoA hydratase / 3-hydroxybutyryl-CoA epimerase: fadJ; 3-hydroxyacyl-CoA dehydrogenase / enoyl-CoA hydratase / 3-hydroxybutyryl-CoA epimerase / enoyl-CoA isomerase: fadB.
20. 3-Oxooctanoyl-CoA <=> Hexanoyl-CoA + Acetyl-CoA. Hexanoyl-CoA + Acetyl-CoA <=> CoA + 3-Oxooctanoyl-CoA (R04747, EC 2.3.1.16). Catalysed by acetyl-CoA acyltransferase: fadI, fadA.
21. Hexanoyl-CoA => trans-Hex-2-enoyl-CoA. Reaction R04751.
22. trans-Hex-2-enoyl-CoA <=> (S)-Hydroxyhexanoyl-CoA. (S)-Hydroxyhexanoyl-CoA <=> trans-Hex-2-enoyl-CoA + H2O (R04749, EC 4.2.1.17). Catalysed by 3-hydroxyacyl-CoA dehydrogenase / enoyl-CoA hydratase / 3-hydroxybutyryl-CoA epimerase: fadJ; 3-hydroxyacyl-CoA dehydrogenase / enoyl-CoA hydratase / 3-hydroxybutyryl-CoA epimerase / enoyl-CoA isomerase: fadB.
23. (S)-Hydroxyhexanoyl-CoA <=> 3-Oxohexanoyl-CoA. (S)-Hydroxyhexanoyl-CoA + NAD+ <=> 3-Oxohexanoyl-CoA + NADH + H+ (R04748, EC 1.1.1.35). Catalysed by 3-hydroxyacyl-CoA dehydrogenase / enoyl-CoA hydratase / 3-hydroxybutyryl-CoA epimerase: fadJ; 3-hydroxyacyl-CoA dehydrogenase / enoyl-CoA hydratase / 3-hydroxybutyryl-CoA epimerase / enoyl-CoA isomerase: fadB.
24. 3-Oxohexanoyl-CoA <=> Butanoyl-CoA + Acetyl-CoA. Acetyl-CoA + Butanoyl-CoA <=> CoA + 3-Oxohexanoyl-CoA (R01177, EC 2.3.1.16). Catalysed by acetyl-CoA acyltransferase: fadI, fadA.
25. Butanoyl-CoA => Crotonoyl-CoA. Reaction R01175.
26. Crotonoyl-CoA <=> (S)-3-Hydroxybutanoyl-CoA. (S)-3-Hydroxybutanoyl-CoA <=> Crotonoyl-CoA + H2O (R03026, EC 4.2.1.17). Catalysed by 3-hydroxyacyl-CoA dehydrogenase / enoyl-CoA hydratase / 3-hydroxybutyryl-CoA epimerase: fadJ; 3-hydroxyacyl-CoA dehydrogenase / enoyl-CoA hydratase / 3-hydroxybutyryl-CoA epimerase / enoyl-CoA isomerase: fadB.
27. (S)-3-Hydroxybutanoyl-CoA <=> Acetoacetyl-CoA. (S)-3-Hydroxybutanoyl-CoA + NAD+ <=> Acetoacetyl-CoA + NADH + H+ (R01975, EC 1.1.1.35). Catalysed by 3-hydroxyacyl-CoA dehydrogenase / enoyl-CoA hydratase / 3-hydroxybutyryl-CoA epimerase: fadJ; 3-hydroxyacyl-CoA dehydrogenase / enoyl-CoA hydratase / 3-hydroxybutyryl-CoA epimerase / enoyl-CoA isomerase: fadB.
28. Acetoacetyl-CoA <=> Acetyl-CoA. 2 Acetyl-CoA <=> CoA + Acetoacetyl-CoA (R00238, EC 2.3.1.16). Catalysed by acetyl-CoA acyltransferase: fadI, fadA.

Further reactions
* Hexadecanoic acid <=> Palmitoyl-CoA. ATP + Hexadecanoic acid + CoA <=> AMP + Palmitoyl-CoA + Diphosphate (R01280, EC 6.2.1.3). Catalysed by long-chain-fatty-acid---CoA ligase: fadD (ACFWHB_11115).
* (S)-3-Hydroxybutanoyl-CoA <=> (R)-3-Hydroxybutanoyl-CoA (R03276, EC 5.1.2.3). Catalysed by 3-hydroxyacyl-CoA dehydrogenase / enoyl-CoA hydratase / 3-hydroxybutyryl-CoA epimerase: fadJ; 3-hydroxyacyl-CoA dehydrogenase / enoyl-CoA hydratase / 3-hydroxybutyryl-CoA epimerase / enoyl-CoA isomerase: fadB.
* cis,cis-3,6-Dodecadienoyl-CoA <=> trans,cis-Lauro-2,6-dienoyl-CoA (R04756, EC 5.3.3.8). Catalysed by 3-hydroxyacyl-CoA dehydrogenase / enoyl-CoA hydratase / 3-hydroxybutyryl-CoA epimerase / enoyl-CoA isomerase: fadB.
* Primary alcohol <=> Aldehyde. Primary alcohol + NAD+ <=> Aldehyde + NADH + H+ (R00623, EC 1.1.1.1). Catalysed by acetaldehyde dehydrogenase / alcohol dehydrogenase: adhE (ACFWHB_13575).

Modules complete in this genome
* beta-Oxidation, acyl-CoA synthesis (M00086)
* beta-Oxidation (M00087)
